A KEGG organism pathway
Organism: Jeotgalibaca dankookensis (Prokaryotes > Bacteria > Bacilli > Jeotgalibaca)
Genes are placed on KEGG's reference pathway by orthology. The organism may not use every step.

Interactions and regulation (reference wiring, genes placed by orthology):
- Bacitracin/Ramoplanin A2/Vancomycin is linked to liaS (relation type not given).
- liaS activates liaR by phosphorylation.
- liaR induces expression of liaS and liaR.
- Oxygen is linked to resE_1 (relation type not given).
- resE_1 activates srrA_2 by phosphorylation.
- yycG activates yycF by phosphorylation.
- The complex of cheA + mcpB/mcp4 + cheW_1/cheW_2 activates cheY and cheB by phosphorylation.
- cheB inhibits mcpB/mcp4 by demethylation.
- cheR2 activates mcpB/mcp4 by methylation.
- arlS activates arlR by phosphorylation.
- ypdA_1 activates lytR_1 by phosphorylation.
- yehU/ypdA_2 activates BW727_100184 [yesN]/BW727_101012 [yesN] by phosphorylation.
- BW727_101858 [flgM] inhibits fliA.

Genes:
- pstS2 (BW727_100014): Phosphate-binding protein PstS 2 [K02040]
- cssR (BW727_101915): Transcriptional regulatory protein CssR [K07770]
- hag (BW727_101863): Flagellin [K02406]
- fliA (BW727_101889): RNA polymerase sigma factor FliA [K02405]
- pomA (BW727_101880): Chemotaxis protein PomA [K02556]
- BW727_101263: hypothetical protein [K07793]
- resE_1 (BW727_100647): Sensor histidine kinase ResE [K07651; EC 2.7.13.3]
- srrA_2 (BW727_100646): Transcriptional regulatory protein SrrA [K07775]
- yycG (BW727_101672): Sensor histidine kinase YycG [K07652; EC 2.7.13.3]
- yycF (BW727_101673): Transcriptional regulatory protein YycF [K07668]
- dnaA (BW727_101843): Chromosomal replication initiator protein DnaA [K02313]
- vanYB (BW727_100055): D-alanyl-D-alanine carboxypeptidase [K07260; EC 3.4.17.14]
- arlS (BW727_100609): Signal transduction histidine-protein kinase ArlS [K18940; EC 2.7.13.3]
- arlR (BW727_100608): Response regulator ArlR [K18941]
- BW727_101149: NAD-dependent malic enzyme [K00027; EC 1.1.1.38]
- ypdA_1 (BW727_100039): Sensor histidine kinase YpdA [K07704; EC 2.7.13.3]
- lytR_1 (BW727_100040): Sensory transduction protein LytR [K07705]
- oxlT (BW727_101014): Oxalate:formate antiporter [K08177]
- liaS (BW727_100498): Sensor histidine kinase LiaS [K11617; EC 2.7.13.3]
- liaR (BW727_100499): Transcriptional regulatory protein LiaR [K11618]
- BW727_100497: hypothetical protein [K11622]
- atoD (BW727_101419): Acetate CoA-transferase subunit alpha [K01034; EC 2.8.3.8, 2.8.3.9]
- thlA (BW727_101415): Acetyl-CoA acetyltransferase [K00626; EC 2.3.1.9]
- rpoN1 (BW727_101420): RNA polymerase sigma-54 factor 1 [K03092]
- cheR2 (BW727_101851): Chemotaxis protein methyltransferase Cher2 [K00575; EC 2.1.1.80]
- mcpB (BW727_101862): Methyl-accepting chemotaxis protein McpB [K03406]
- mcp4 (BW727_101902): Methyl-accepting chemotaxis protein 4 [K03406]
- cheW_1 (BW727_101848): Chemotaxis protein CheW [K03408]
- cheW_2 (BW727_101855): Chemotaxis protein CheW [K03408]
- cheA (BW727_101852): Chemotaxis protein CheA [K03407; EC 2.7.13.3]
- cheY (BW727_101854): Chemotaxis protein CheY [K03413]
- cheB (BW727_101850): Chemotaxis response regulator protein-glutamate methylesterase [K03412; EC 3.1.1.61, 3.5.1.44]
- yehU (BW727_100185): Sensor histidine kinase YehU [K07718; EC 2.7.13.3]
- ypdA_2 (BW727_101013): Sensor histidine kinase YpdA [K07718; EC 2.7.13.3]
- BW727_100184: putative response regulatory protein [K07720]
- BW727_101012: putative response regulatory protein [K07720]
- BW727_101858: hypothetical protein [K02398]

Name of this pathway: Two-component system - Jeotgalibaca dankookensis
KEGG pathway jda02020
Class: Environmental Information Processing > Signal transduction
